NAD(+) biosynthesis in Weissella halotolerans DSM 20190

Class: Cofactor biosynthesis. Proteins placed by automatic annotation (unreviewed entries).

Sub-pathway: nicotinate D-ribonucleotide from nicotinate
Step 1 of 1: nicotinate phosphoribosyltransferase (EC 6.3.4.21). Genes: IV68_GL000700 (A0A0R2G6J0)
  5-phospho-alpha-D-ribose 1-diphosphate + nicotinate + ATP + H2O = nicotinate beta-D-ribonucleotide + ADP + phosphate + diphosphate [RHEA:36163]

Sub-pathway: deamido-NAD(+) from nicotinate D-ribonucleotide
Step 1 of 1: nicotinate-nucleotide adenylyltransferase (EC 2.7.7.18). Genes: nadD (IV68_GL000886, A0A0R2FVT6)
  nicotinate beta-D-ribonucleotide + ATP + H(+) = deamido-NAD(+) + diphosphate [RHEA:22860]

Sub-pathway: NAD(+) from deamido-NAD(+) (ammonia route)
Step 1 of 1: NAD(+) synthase (EC 6.3.1.5). Genes: nadE (IV68_GL000701, A0A0R2FWG4)
  deamido-NAD(+) + NH4(+) + ATP = AMP + diphosphate + NAD(+) + H(+) [RHEA:21188]
